Transport in Sedimentitalea nanhaiensis DSM 24252
Subsystem of EMBL GEMs Sedimentitalea nanhaiensis DSM 24252, a genome-scale metabolic model of Sedimentitalea nanhaiensis DSM 24252. It holds 61 reactions and 76 genes.
The model file names no subsystems; reactions are grouped by the subsystem or pathway that their identifiers have in BiGG, VMH, KEGG or MetaCyc, so a group may be only a fragment of its pathway.

- H+ [extracellular space] + 2-Phosphoglycolate [extracellular space] <=> 2-Phosphoglycolate [cytosol] + H+ [cytosol]. 2 Phosphoglycolate transport inout via proton symport, no gene assigned.
- 3'-AMP [extracellular space] + H+ [extracellular space] <=> H+ [cytosol] + 3'-AMP [cytosol]. 3  AMP transport inout via proton symport, no gene assigned.
- 3'-cmp [extracellular space] + H+ [extracellular space] <=> H+ [cytosol] + 3'-cmp [cytosol]. 3  CMP transport in via proton symport, no gene assigned.
- 3'-GMP [extracellular space] + H+ [extracellular space] <=> H+ [cytosol] + 3'-GMP [cytosol]. Guanosine 3  phsophate transport inout via proton symport, no gene assigned.
- 3'-UMP [extracellular space] + H+ [extracellular space] <=> H+ [cytosol] + 3'-UMP [cytosol]. 3  UMP transport in via proton symport, no gene assigned.
- 5-Methylthio-D-ribose [extracellular space] + H+ [extracellular space] <=> 5-Methylthio-D-ribose [cytosol] + H+ [cytosol]. 5 Methylthio D ribose transport inout via proton symport, no gene assigned.
- L Arabinitol [extracellular space] <=> L Arabinitol [cytosol]. L arabinitol transport via passive diffusion, no gene assigned.
- ATP [cytosol] + H2O [cytosol] + R Acetoin [extracellular space] => ADP [cytosol] + H+ [cytosol] + Phosphate [cytosol] + R Acetoin [cytosol]. Acetoin transport via ABC system, no gene assigned.
- ATP [cytosol] + H2O [cytosol] + L-Alanine [extracellular space] => ADP [cytosol] + L-Alanine [cytosol] + H+ [cytosol] + Phosphate [cytosol]. L-alanine transport via ABC system, encoded by WP_027261002.1 and WP_027261428.1 and WP_027262858.1 and WP_028288584.1 and WP_036050206.1.
- L-Arabinose [extracellular space] + H+ [extracellular space] <=> L-Arabinose [cytosol] + H+ [cytosol]. L-arabinose transport via proton symport, encoded by WP_027260358.1.
- Cadmium [cytosol] + H+ [extracellular space] + Potassium [extracellular space] => H+ [cytosol] + Potassium [cytosol] + Cadmium [extracellular space]. Cadminum transport out via antiport, encoded by WP_027260622.1.
- ATP [cytosol] + H2O [cytosol] + Choline sulfate [extracellular space] => ADP [cytosol] + H+ [cytosol] + Phosphate [cytosol] + Choline sulfate [cytosol]. Choline sulfate transport in via ABC system, no gene assigned.
- CoA [extracellular space] <=> CoA [cytosol]. COAt, no gene assigned.
- ATP [cytosol] + Cu2+ [cytosol] + H2O [cytosol] => ADP [cytosol] + H+ [cytosol] + Phosphate [cytosol] + Cu2+ [extracellular space]. Copper export via ATPase (EC 3.6.3.4), encoded by WP_027263832.1.
- H+ [extracellular space] + Diacetyl [cytosol] => H+ [cytosol] + Diacetyl [extracellular space]. Diacetyl transport out via proton antiport, no gene assigned.
- D-Alanine [extracellular space] + H+ [extracellular space] <=> D-Alanine [cytosol] + H+ [cytosol]. D-alanine transport via proton symport, encoded by WP_027261465.1.
- ATP [cytosol] + H2O [cytosol] + Cys-Gly [extracellular space] => ADP [cytosol] + Cys-Gly [cytosol] + H+ [cytosol] + Phosphate [cytosol]. Dipeptide transport via ABC system  cgly, encoded by WP_027261626.1 and WP_027262563.1 and WP_027264088.1 and WP_081710498.1.
- H+ [extracellular space] + D-Serine [extracellular space] <=> H+ [cytosol] + D-Serine [cytosol]. D-serine transport via proton symport, encoded by WP_027261465.1.
- Ethanolamine [extracellular space] + H+ [extracellular space] => Ethanolamine [cytosol] + H+ [cytosol]. Ethanolamine transport inout via proton symport, encoded by WP_027263918.1.
- ATP [cytosol] + H2O [cytosol] + Fe2+ [extracellular space] => ADP [cytosol] + Fe2+ [cytosol] + H+ [cytosol] + Phosphate [cytosol]. Iron (II) transport via ABC system, encoded by WP_027261059.1.
- Formate [extracellular space] + H+ [extracellular space] => Formate [cytosol] + H+ [cytosol]. Formate transport in via proton symport, encoded by WP_027261759.1.
- Phosphoenolpyruvate [cytosol] + D-Fructose [extracellular space] => D-Fructose 1-phosphate [cytosol] + Pyruvate [cytosol]. D-fructose transport via PEP:Pyr PTS, encoded by WP_027262694.1.
- D-Galactonate [extracellular space] + H+ [extracellular space] <=> D-Galactonate [cytosol] + H+ [cytosol]. D-galactonate transport via proton symport, reversible, no gene assigned.
- ATP [cytosol] + H2O [cytosol] + D-Glucose [extracellular space] => ADP [cytosol] + D-Glucose [cytosol] + H+ [cytosol] + Phosphate [cytosol]. D-glucose transport via ABC system (EC 3.6.3.17), encoded by WP_027262238.1 and WP_027262239.1 and WP_051372391.1.
- ATP [cytosol] + H2O [cytosol] + L-Glutamine [extracellular space] => ADP [cytosol] + L-Glutamine [cytosol] + H+ [cytosol] + Phosphate [cytosol]. L-glutamine transport via ABC system (EC 3.6.3.21), encoded by WP_051372203.1 and WP_081710501.1 and WP_081710528.1.
- ATP [cytosol] + H2O [cytosol] + Glycine [periplasm] => ADP [cytosol] + Glycine [cytosol] + H+ [cytosol] + Phosphate [cytosol]. Glycine transport via ABC system, encoded by WP_027263357.1 and WP_027263358.1 and WP_027263359.1 and WP_027263360.1.
- ATP [cytosol] + H2O [cytosol] + Glycine betaine [extracellular space] => ADP [cytosol] + Glycine betaine [cytosol] + H+ [cytosol] + Phosphate [cytosol]. Glycine betaine transport via ABC system, encoded by (WP_027261774.1 and WP_027264074.1 and WP_027264075.1) or (WP_027261776.1 and WP_027264074.1 and WP_081710576.1).
- Glycine betaine [extracellular space] + H+ [extracellular space] <=> Glycine betaine [cytosol] + H+ [cytosol]. Glycine betaine transport via proton symport, reversible, encoded by WP_027260421.1 or WP_027261269.1.
- ATP [cytosol] + H2O [cytosol] + Glycerol 3-phosphate [extracellular space] => ADP [cytosol] + Glycerol 3-phosphate [cytosol] + H+ [cytosol] + Phosphate [cytosol]. Sn-Glycerol 3-phosphate transport via ABC system (EC 3.6.3.20), encoded by WP_027261050.1 and WP_027261051.1 and WP_027261052.1 and WP_036049449.1.
- ATP [cytosol] + H2O [cytosol] + Hexanesulfonate [extracellular space] => ADP [cytosol] + H+ [cytosol] + Phosphate [cytosol] + Hexanesulfonate [cytosol]. Hexanesulfonate transport via ABC system, no gene assigned.
- ATP [cytosol] + H2O [cytosol] + L-Isoleucine [extracellular space] => ADP [cytosol] + H+ [cytosol] + L-Isoleucine [cytosol] + Phosphate [cytosol]. L-isoleucine transport via ABC system, encoded by WP_027261002.1 and WP_027261428.1 and WP_027262858.1 and WP_028288584.1 and WP_036050206.1.
- H+ [extracellular space] + Myo-Inositol [extracellular space] <=> H+ [cytosol] + Myo-Inositol [cytosol]. Inositol transport in via proton symport, no gene assigned.
- ATP [cytosol] + H2O [cytosol] + L-Leucine [extracellular space] => ADP [cytosol] + H+ [cytosol] + L-Leucine [cytosol] + Phosphate [cytosol]. L-leucine transport via ABC system, encoded by (WP_027261002.1 and WP_027261428.1 and WP_027262858.1 and WP_028288584.1 and WP_036050206.1) or (WP_027262856.1 and WP_027262857.1 and WP_027263941.1 and WP_027263943.1 and WP_027264390.1).
- L-Lysine [cytosol] + H+ [extracellular space] => H+ [cytosol] + L-Lysine [extracellular space]. L lysine transport out via proton antiport reversible, encoded by WP_027260913.1.
- ATP [cytosol] + H2O [cytosol] + Maltose [extracellular space] => ADP [cytosol] + H+ [cytosol] + Maltose [cytosol] + Phosphate [cytosol]. Maltose transport via ABC system (EC 3.6.3.19), encoded by WP_027262238.1 and WP_027262239.1 and WP_051372391.1.
- ATP [cytosol] + H2O [cytosol] + Maltoheptaose [extracellular space] => ADP [cytosol] + H+ [cytosol] + Maltoheptaose [cytosol] + Phosphate [cytosol]. MALTHPabc, encoded by WP_027262238.1 and WP_027262239.1 and WP_051372391.1.
- Magnesium [extracellular space] => Magnesium [cytosol]. Magnesium transport in/out via permease (no H+), encoded by WP_027260543.1.
- ATP [cytosol] + H2O [cytosol] + Mn2+ [extracellular space] => ADP [cytosol] + H+ [cytosol] + Mn2+ [cytosol] + Phosphate [cytosol]. Manganese transport via ABC system (EC 3.6.3.35), encoded by WP_027261644.1 or (WP_027263168.1 and WP_027263169.1 and WP_027263170.1 and WP_027263171.1).
- H+ [periplasm] + Ammonium [periplasm] => H+ [cytosol] + Ammonium [cytosol]. Ammonia ireversible transport (periplasm), encoded by WP_027262530.1.
- ATP [cytosol] + H2O [cytosol] + Nickel [extracellular space] => ADP [cytosol] + H+ [cytosol] + Nickel [cytosol] + Phosphate [cytosol]. Nickel transport via ABC system (EC 3.6.3.24), no gene assigned.
- H+ [periplasm] + Undecaprenyl diphosphate galactose-rhamnose-mannose-abequose-acetyl [cytosol] => H+ [cytosol] + Undecaprenyl diphosphate galactose-rhamnose-mannose-abequose-acetyl [periplasm]. O-antigen unit (O5) translocase, no gene assigned.
- Undecaprenyl diphosphate galactose-rhamnose-mannose-abequose-acetyl [periplasm] => Undecaprenyl diphosphate galactose-rhamnose-mannose-abequose-acetyl [extracellular space]. O-antigen unit (O5) translocase, no gene assigned.
- Phthiocerol dimycocerosate A (Mtb) [cytosol] => Phthiocerol dimycocerosate A (Mtb) [extracellular space]. Pdima translocase, no gene assigned.
- ATP [cytosol] + H2O [cytosol] + Phosphate [extracellular space] => ADP [cytosol] + H+ [cytosol] + 2 Phosphate [cytosol]. Phosphate transport via ABC system (EC 3.6.3.27), encoded by WP_027261018.1 or (WP_027261015.1 and WP_027261016.1 and WP_027261017.1 and WP_027261018.1).
- 3 Sodium [extracellular space] + Phosphate [extracellular space] => 3 Sodium [cytosol] + Phosphate [cytosol]. Phosphate transport in/out via three Na+ symporter, encoded by WP_051372260.1.
- ATP [cytosol] + H2O [cytosol] + L-Proline [extracellular space] => ADP [cytosol] + H+ [cytosol] + Phosphate [cytosol] + L-Proline [cytosol]. L-proline transport via ABC system, encoded by WP_027261774.1 and WP_027264074.1 and WP_027264075.1.
- ATP [cytosol] + H2O [cytosol] + Putrescine [extracellular space] => ADP [cytosol] + H+ [cytosol] + Phosphate [cytosol] + Putrescine [cytosol]. Putrescine transport via ABC system (EC 3.6.3.31), encoded by (WP_027261787.1 and WP_027261825.1 and WP_036049631.1 and WP_081710550.1) or (WP_027262663.1 and WP_027262665.1 and WP_027262666.1 and WP_074920614.1).
- Putrescine [cytosol] + Agmatine [periplasm] <=> Agmatine [cytosol] + Putrescine [periplasm]. Agmatine/putrescine antiporter (periplasm), encoded by WP_027262366.1.
- ATP [cytosol] + H2O [cytosol] + D-Ribose [extracellular space] => ADP [cytosol] + H+ [cytosol] + Phosphate [cytosol] + D-Ribose [cytosol]. D-ribose transport via ABC system (EC 3.6.3.17), encoded by WP_027262238.1 and WP_027262239.1 and WP_051372391.1.
- H+ [extracellular space] + Sulfate [extracellular space] => H+ [cytosol] + Sulfate [cytosol]. Sulfate transport in via proton symport, encoded by WP_027260705.1 or WP_027261581.1 or WP_027264043.1.
- ATP [cytosol] + H2O [cytosol] + Spermidine [extracellular space] => ADP [cytosol] + H+ [cytosol] + Phosphate [cytosol] + Spermidine [cytosol]. Spermidine transport via ABC system (EC 3.6.3.31), encoded by WP_027261787.1 and WP_027261825.1 and WP_036049631.1 and WP_081710550.1.
- Sulfur [extracellular space] <=> Sulfur [cytosol]. Sulfur diffusion, spontaneous (no gene).
- ATP [cytosol] + H2O [cytosol] + Taurine [extracellular space] => ADP [cytosol] + H+ [cytosol] + Phosphate [cytosol] + Taurine [cytosol]. Taurine transport via ABC system (EC 3.6.3.36), encoded by WP_027262474.1 and WP_027262475.1 and WP_027262476.1.
- ATP [cytosol] + H2O [cytosol] + Thiamin [extracellular space] => ADP [cytosol] + H+ [cytosol] + Phosphate [cytosol] + Thiamin [cytosol]. Thiamine transport via ABC system, encoded by WP_027262800.1 and WP_027262801.1 and WP_027264255.1.
- ATP [cytosol] + H2O [cytosol] + Trehalose [extracellular space] => ADP [cytosol] + H+ [cytosol] + Phosphate [cytosol] + Trehalose [cytosol]. Trehalose  transport via ABC system, encoded by WP_027262238.1 and WP_027262239.1 and WP_051372391.1.
- ATP [cytosol] + H2O [cytosol] + L-Valine [extracellular space] => ADP [cytosol] + H+ [cytosol] + Phosphate [cytosol] + L-Valine [cytosol]. L-valine transport via ABC system, encoded by WP_027261002.1 and WP_027261428.1 and WP_027262858.1 and WP_028288584.1 and WP_036050206.1.
- H+ [extracellular space] + Xanthine [extracellular space] => H+ [cytosol] + Xanthine [cytosol]. Xanthine transport in via proton symport, encoded by WP_027262033.1.
- H+ [extracellular space] + Nitrate [extracellular space] => H+ [cytosol] + Nitrate [cytosol]. Nitrate transport in via proton symport, encoded by WP_027262371.1.
- Nitrate [cytosol] + H+ [extracellular space] => H+ [cytosol] + Nitrate [extracellular space]. Nitrate transport in via proton symport, no gene assigned.
- Zinc [cytosol] + H+ [extracellular space] + Potassium [extracellular space] => H+ [cytosol] + Potassium [cytosol] + Zinc [extracellular space]. Zinc transport out via antiport, encoded by WP_027260622.1.
- ATP [cytosol] + H2O [cytosol] + Zinc [extracellular space] => ADP [cytosol] + H+ [cytosol] + Phosphate [cytosol] + Zinc [cytosol]. Zinc transport via ABC system (EC 3.6.3.5), encoded by WP_027261644.1.

Genes: WP_027262366.1, WP_027261002.1, WP_027261428.1, WP_027262858.1, WP_028288584.1, WP_036050206.1, WP_027260358.1, WP_027260622.1, WP_027263832.1, WP_027261465.1, WP_027261626.1, WP_027262563.1, WP_027264088.1, WP_081710498.1, WP_027263918.1, WP_027261059.1, WP_027261759.1, WP_027262694.1, WP_027262238.1, WP_027262239.1, WP_051372391.1, WP_051372203.1, WP_081710501.1, WP_081710528.1, WP_027263357.1, WP_027263358.1, WP_027263359.1, WP_027263360.1, WP_027261774.1, WP_027264074.1, WP_027264075.1, WP_027261776.1, WP_081710576.1, WP_027260421.1, WP_027261269.1, WP_027261050.1, WP_027261051.1, WP_027261052.1, WP_036049449.1, WP_027262856.1, WP_027262857.1, WP_027263941.1, WP_027263943.1, WP_027264390.1, WP_027260913.1, WP_027260543.1, WP_027261644.1, WP_027263168.1, WP_027263169.1, WP_027263170.1, WP_027263171.1, WP_027262530.1, WP_027262371.1, WP_027261018.1, WP_027261015.1, WP_027261016.1, WP_027261017.1, WP_051372260.1, WP_027261787.1, WP_027261825.1, WP_036049631.1, WP_081710550.1, WP_027262663.1, WP_027262665.1, WP_027262666.1, WP_074920614.1, WP_027260705.1, WP_027261581.1, WP_027264043.1, WP_027262474.1, WP_027262475.1, WP_027262476.1, WP_027262800.1, WP_027262801.1, WP_027264255.1, WP_027262033.1